Pyruvate metabolism in Brevibacterium yomogidense B Co 03 10
Subsystem of EMBL GEMs Brevibacterium yomogidense B Co 03 10, a genome-scale metabolic model of Brevibacterium yomogidense B Co 03 10. It holds 8 reactions and 8 genes.
The model file names no subsystems; reactions are grouped by the subsystem or pathway that their identifiers have in BiGG, VMH, KEGG or MetaCyc, so a group may be only a fragment of its pathway.

reaction | equation | compartment | EC | gene rule | PMID
ACS: Acetyl-CoA synthetase | Acetate + ATP + CoA => Acetyl-CoA + AMP + Diphosphate | cytosol | 6.2.1.1 | WP_087005697.1 or WP_087006709.1 | -
SUCOAACTr: Succinyl-CoA:acetate CoA transferase | Acetate + Succinyl-CoA <=> Acetyl-CoA + Succinate | cytosol | 2.8.3.18 | WP_087003138.1 | -
ALR3: Aldose reductase (acetol) | Acetol + H+ + NADPH => (S)-Propane-1,2-diol + NADP+ | cytosol | - | - | -
DMALRED: (S)-Malate:(acceptor) oxidoreductase | FAD + L-Malate => FADH2 + Oxaloacetate | cytosol | 1.1.5.4 | WP_087005707.1 | -
LALDO: D-Lactaldehyde NAD+ oxidoreductase (glutathione-formylating) | Reduced glutathione + D-Lactaldehyde + NAD+ <=> H+ + (R)-S-Lactoylglutathione + NADH | cytosol | - | WP_087008122.1 | -
PYRDC: Pyruvate decarboxylase | H+ + Pyruvate => Acetaldehyde + CO2 | cytosol | 4.1.1.1 | WP_087003556.1 | -
ALCD2ir: Alcohol dehydrogenase  reverse rxn  acetaldehyde   ethanol | Acetaldehyde + H+ + NADH => Ethanol + NAD+ | cytosol | 1.1.1.71 | WP_087005035.1 or WP_087006645.1 | -
ALCD2x: Alcohol dehydrogenase (ethanol) | Ethanol + NAD+ <=> Acetaldehyde + H+ + NADH | cytosol | 1.1.1.71 | WP_087005035.1 or WP_087006645.1 or WP_087008122.1 | -